Carbon fixation pathways in prokaryotes - Chryseobacterium taihuense
KEGG pathway ctai00720
Organism: Chryseobacterium taihuense (Prokaryotes > Bacteria > Bacteroidota > Chryseobacterium)
Genes are placed on KEGG's reference pathway by orthology. The organism may not use every step.
Only part of this genome's gene assignments is listed here.
Class: Metabolism > Energy metabolism

[Reductive citrate cycle (Arnon-Buchanan cycle) (module M00173, partly present)]
(1) Acetyl-CoA => Pyruvate. Reaction R01196 or R10866.
(2) Pyruvate => Phosphoenolpyruvate. Reaction R00199 or R00206.
(3) Phosphoenolpyruvate => Oxaloacetate. Orthophosphate + Oxaloacetate <=> H2O + Phosphoenolpyruvate + CO2 (R00345, EC 4.1.1.31). Catalysed by phosphoenolpyruvate carboxylase: ppc (NCTC12078_00551).
(4) Oxaloacetate => (S)-Malate. (S)-Malate + NAD+ <=> Oxaloacetate + NADH + H+ (R00342, EC 1.1.1.37). Catalysed by malate dehydrogenase: mdh (NCTC12078_00059).
(5) (S)-Malate <=> Fumarate. (S)-Malate <=> Fumarate + H2O (R01082, EC 4.2.1.2). Catalysed by fumarate hydratase, class I: fumA (NCTC12078_02140); fumarate hydratase, class II: fumC (NCTC12078_02139).
(6) Fumarate <=> Succinate. Quinone + Succinate <=> Hydroquinone + Fumarate (R02164, EC 1.3.5.1). Catalysed by succinate dehydrogenase flavoprotein subunit: frdA (NCTC12078_02845); succinate dehydrogenase iron-sulfur subunit: frdB_1 (NCTC12078_00286), frdB_2 (NCTC12078_02846); succinate dehydrogenase cytochrome b subunit: NCTC12078_02844.
(7) Succinate => Succinyl-CoA. ATP + Succinate + CoA <=> ADP + Orthophosphate + Succinyl-CoA (R00405, EC 6.2.1.5). Catalysed by succinyl-CoA synthetase alpha subunit: sucD (NCTC12078_01290); succinyl-CoA synthetase beta subunit: sucC (NCTC12078_01519).
(8) Succinyl-CoA => 2-Oxoglutarate. Reaction R01197.
(9) 2-Oxoglutarate => Isocitrate. Isocitrate + NADP+ <=> 2-Oxoglutarate + CO2 + NADPH + H+ (R00267, EC 1.1.1.42). Catalysed by isocitrate dehydrogenase: icd_1 (NCTC12078_00074), icd_2 (NCTC12078_02634).
(10) Isocitrate => cis-Aconitate. Isocitrate <=> cis-Aconitate + H2O (R01900, EC 4.2.1.3). Catalysed by aconitate hydratase: acn (NCTC12078_01988); aconitate hydratase 2 / 2-methylisocitrate dehydratase: acnB (NCTC12078_01987).
(11) cis-Aconitate => Citrate. Citrate <=> cis-Aconitate + H2O (R01325, EC 4.2.1.3). Catalysed by aconitate hydratase: acn; aconitate hydratase 2 / 2-methylisocitrate dehydratase: acnB.
(12) Citrate => (3S)-Citryl-CoA. Reaction R01322.
(13) (3S)-Citryl-CoA => Oxaloacetate + Acetyl-CoA. Reaction R00354.

[Further reactions]
Acetyl-CoA => Malonyl-CoA. ATP + Acetyl-CoA + HCO3- <=> ADP + Orthophosphate + Malonyl-CoA (R00742, EC 6.4.1.2). Catalysed by acetyl-CoA carboxylase, biotin carboxylase subunit: accC (NCTC12078_02780); acetyl-CoA carboxylase carboxyl transferase subunit alpha: accA (NCTC12078_02767); acetyl-CoA carboxylase carboxyl transferase subunit beta: accD (NCTC12078_02326); acetyl-CoA carboxylase biotin carboxyl carrier protein: accB (NCTC12078_02781).
(S)-Methylmalonyl-CoA => (R)-Methylmalonyl-CoA. (R)-Methylmalonyl-CoA <=> (S)-Methylmalonyl-CoA (R02765, EC 5.1.99.1). Catalysed by methylmalonyl-CoA/ethylmalonyl-CoA epimerase: NCTC12078_00147.
(R)-Methylmalonyl-CoA <=> Succinyl-CoA (R00833, EC 5.4.99.2). Catalysed by methylmalonyl-CoA mutase: scpA_1 (NCTC12078_00812), mutB (NCTC12078_02559).
Acetoacetyl-CoA => Acetyl-CoA. 2 Acetyl-CoA <=> CoA + Acetoacetyl-CoA (R00238, EC 2.3.1.9). Catalysed by acetyl-CoA C-acetyltransferase: thlA (NCTC12078_00795).
10-Formyltetrahydrofolate => 5,10-Methenyltetrahydrofolate. 5,10-Methenyltetrahydrofolate + H2O <=> 10-Formyltetrahydrofolate + H+ (R01655, EC 3.5.4.9). Catalysed by methylenetetrahydrofolate dehydrogenase (NADP+) / methenyltetrahydrofolate cyclohydrolase: folD (NCTC12078_02578).
5,10-Methenyltetrahydrofolate => 5,10-Methylenetetrahydrofolate. 5,10-Methylenetetrahydrofolate + NADP+ <=> 5,10-Methenyltetrahydrofolate + NADPH (R01220, EC 1.5.1.5). Catalysed by methylenetetrahydrofolate dehydrogenase (NADP+) / methenyltetrahydrofolate cyclohydrolase: folD.
5,10-Methylenetetrahydrofolate => 5-Methyltetrahydrofolate. 5-Methyltetrahydrofolate + NAD+ <=> 5,10-Methylenetetrahydrofolate + NADH + H+ (R07168, EC 1.5.1.54). Catalysed by methylenetetrahydrofolate reductase (NADH): metF (NCTC12078_01613).
Acetate => Acetyl-CoA. ATP + Acetate + CoA <=> AMP + Diphosphate + Acetyl-CoA (R00235, EC 6.2.1.1). Catalysed by acetyl-CoA synthetase: acsA_1 (NCTC12078_00436).
